Tetrahydrofolate interconversion in Jiella endophytica

Class: One-carbon metabolism. Proteins placed by automatic annotation (unreviewed entries).

Member: glycine hydroxymethyltransferase (EC 2.1.2.1); D-alanine 2-hydroxymethyltransferase (EC 2.1.2.7). Genes: glyA (E3C22_16050, A0A4Y8RFL4), glyA (E3C22_01840, A0A4Y8RTB2)
  (6R)-5,10-methylene-5,6,7,8-tetrahydrofolate + glycine + H2O = (6S)-5,6,7,8-tetrahydrofolate + L-serine [RHEA:15481]
  (6R)-5,10-methylene-5,6,7,8-tetrahydrofolate + D-alanine + H2O = 2-methylserine + (6S)-5,6,7,8-tetrahydrofolate [RHEA:10064]
Member: methylenetetrahydrofolate reductase (NADH) (EC 1.5.1.54); methylenetetrahydrofolate reductase [NAD(P)H] (EC 1.5.1.20). Genes: metF (E3C22_23450, A0A4Y8RA09)
  (6S)-5-methyl-5,6,7,8-tetrahydrofolate + NAD(+) = (6R)-5,10-methylene-5,6,7,8-tetrahydrofolate + NADH + H(+) [RHEA:19821]
Member: formate--tetrahydrofolate ligase (EC 6.3.4.3). Genes: fhs (E3C22_23550, A0A4Y8R965), fhs (E3C22_01850, A0A4Y8RSI0)
  (6S)-5,6,7,8-tetrahydrofolate + formate + ATP = (6R)-10-formyltetrahydrofolate + ADP + phosphate [RHEA:20221]
Member: methenyltetrahydrofolate cyclohydrolase (EC 3.5.4.9); methylenetetrahydrofolate dehydrogenase (NADP(+)) (EC 1.5.1.5). Genes: folD (E3C22_13070, A0A4Y8RFU2), folD (E3C22_01845, A0A4Y8RUY0)
  (6R)-5,10-methenyltetrahydrofolate + H2O = (6R)-10-formyltetrahydrofolate + H(+) [RHEA:23700]
  (6R)-5,10-methylene-5,6,7,8-tetrahydrofolate + NADP(+) = (6R)-5,10-methenyltetrahydrofolate + NADPH [RHEA:22812]
